# Glyoxylate and dicarboxylate metabolism - Enterobacter quasiroggenkampii
KEGG pathway equ00630
Organism: Enterobacter quasiroggenkampii (Prokaryotes > Bacteria > Enterobacteria > Enterobacter)
Genes are placed on KEGG's reference pathway by orthology. The organism may not use every step.
Class: Metabolism > Carbohydrate metabolism

## Glyoxylate cycle (module M00012, complete in this genome)
Step 1: Acetyl-CoA + Oxaloacetate <=> Citrate. Citrate + CoA <=> Acetyl-CoA + H2O + Oxaloacetate (R00351, EC 2.3.3.1). Catalysed by citrate synthase: OM418_06135.
Step 2: Citrate <=> cis-Aconitate. Citrate <=> cis-Aconitate + H2O (R01325, EC 4.2.1.3). Catalysed by aconitate hydratase 2 / 2-methylisocitrate dehydratase: acnB (OM418_03740); aconitate hydratase A / 2-methylisocitrate dehydratase: acnA (OM418_12265).
Step 3: cis-Aconitate <=> Isocitrate. Isocitrate <=> cis-Aconitate + H2O (R01900, EC 4.2.1.3). Catalysed by aconitate hydratase 2 / 2-methylisocitrate dehydratase: acnB; aconitate hydratase A / 2-methylisocitrate dehydratase: acnA.
Step 4: Isocitrate => Glyoxylate. Isocitrate <=> Succinate + Glyoxylate (R00479, EC 4.1.3.1). Catalysed by isocitrate/methylisocitrate lyase: aceA (OM418_01145).
Step 5: Acetyl-CoA + Glyoxylate <=> (S)-Malate. (S)-Malate + CoA <=> Acetyl-CoA + H2O + Glyoxylate (R00472, EC 2.3.3.9). Catalysed by malate synthase: aceB (OM418_01140).
Step 6: (S)-Malate <=> Oxaloacetate. (S)-Malate + NAD+ <=> Oxaloacetate + NADH + H+ (R00342, EC 1.1.1.37). Catalysed by malate dehydrogenase: mdh (OM418_19945).

## Further reactions
* Acetyl-CoA => Acetoacetyl-CoA. 2 Acetyl-CoA <=> CoA + Acetoacetyl-CoA (R00238, EC 2.3.1.9). Catalysed by acetyl-CoA C-acetyltransferase: OM418_08915, OM418_17865.
* 2-Phosphoglycolate => Glycolate. 2-Phosphoglycolate + H2O <=> Glycolate + Orthophosphate (R01334, EC 3.1.3.18). Catalysed by phosphoglycolate phosphatase: gph (OM418_20615).
* Hydrogen peroxide => Oxygen. 2 Hydrogen peroxide <=> Oxygen + 2 H2O (R00009, EC 1.11.1.6). Catalysed by catalase: OM418_04395, katE (OM418_08775).
* Glyoxylate + L-Glutamate => 2-Oxoglutarate + Glycine. Glycine + 2-Oxoglutarate <=> Glyoxylate + L-Glutamate (R00372, EC 2.6.1.-). Catalysed by 2-aminoadipate transaminase: OM418_16975.
* Glyoxylate => Glycine. L-Alanine + Glyoxylate <=> Pyruvate + Glycine (R00369, EC 2.6.1.-). Catalysed by 2-aminoadipate transaminase: OM418_16975.
* Glycine => L-Serine. 5,10-Methylenetetrahydrofolate + Glycine + H2O <=> Tetrahydrofolate + L-Serine (R00945, EC 2.1.2.1). Catalysed by glycine hydroxymethyltransferase: OM418_16495.
* Hydroxypyruvate => D-Glycerate. D-Glycerate + NAD+ <=> Hydroxypyruvate + NADH + H+ (R01388, EC 1.1.1.81). Catalysed by glyoxylate/hydroxypyruvate/2-ketogluconate reductase: ghrB (OM418_00870); glyoxylate/hydroxypyruvate reductase: ghrA (OM418_07965).
* Hydroxypyruvate => D-Glycerate. D-Glycerate + NADP+ <=> Hydroxypyruvate + NADPH + H+ (R01392, EC 1.1.1.79, 1.1.1.81). Catalysed by glyoxylate/hydroxypyruvate/2-ketogluconate reductase: ghrB; glyoxylate/hydroxypyruvate reductase: ghrA.
* Glycine => Ammonia. Glycine + Tetrahydrofolate + NAD+ <=> 5,10-Methylenetetrahydrofolate + Ammonia + CO2 + NADH + H+ (R01221, EC 1.4.1.27). Catalysed by glycine cleavage system P protein (glycine dehydrogenase): gcvP (OM418_18225); dihydrolipoyl dehydrogenase: lpdA (OM418_03715); glycine cleavage system T protein (aminomethyltransferase): gcvT (OM418_18235); glycine cleavage system H protein: gcvH (OM418_18230).
* Formate <=> CO2. Formate + NAD+ <=> H+ + CO2 + NADH (R00519, EC 1.17.1.9). Catalysed by formate dehydrogenase major subunit: fdnG (OM418_21915); formate dehydrogenase iron-sulfur subunit: fdxH (OM418_21920); formate dehydrogenase subunit gamma: fdoI (OM418_21925).
* Glycolate <=> Glyoxylate. Glycolate + NADP+ <=> Glyoxylate + NADPH + H+ (R00465, EC 1.1.1.79). Catalysed by glyoxylate/hydroxypyruvate/2-ketogluconate reductase: ghrB; glyoxylate/hydroxypyruvate reductase: ghrA.
* L-Glutamate => L-Glutamine. ATP + L-Glutamate + Ammonia <=> ADP + Orthophosphate + L-Glutamine (R00253, EC 6.3.1.2). Catalysed by glutamine synthetase: glnA (OM418_21980).
* D-Glycerate <=> 2-Hydroxy-3-oxopropanoate. D-Glycerate + NAD+ <=> 2-Hydroxy-3-oxopropanoate + NADH + H+ (R01745, EC 1.1.1.60). Catalysed by 2-hydroxy-3-oxopropionate reductase: garR (OM418_19415).
* D-Glycerate <=> 2-Hydroxy-3-oxopropanoate. D-Glycerate + NADP+ <=> 2-Hydroxy-3-oxopropanoate + NADPH + H+ (R01747, EC 1.1.1.60). Catalysed by 2-hydroxy-3-oxopropionate reductase: garR.
* D-Glycerate => 2-Phospho-D-glycerate. D-Glycerate + ATP <=> 2-Phospho-D-glycerate + ADP (R08572, EC 2.7.1.165). Catalysed by glycerate 2-kinase: OM418_17595.
* Acetate => Acetyl-CoA. ATP + Acetate + CoA <=> AMP + Diphosphate + Acetyl-CoA (R00235, EC 6.2.1.1). Catalysed by acetyl-CoA synthetase: acs (OM418_01615).
* 4-Hydroxy-2-oxoglutarate <=> Pyruvate + Glyoxylate (R00470, EC 4.1.3.42). Catalysed by 2-dehydro-3-deoxyphosphogluconate aldolase / (4S)-4-hydroxy-2-oxoglutarate aldolase: OM418_13330.
* N-Formylderivatives => Formate. 10-Formyltetrahydrofolate + H2O <=> Formate + Tetrahydrofolate (R00944, EC 3.5.1.10). Catalysed by formyltetrahydrofolate deformylase: purU (OM418_12565).

## Compounds on the reference map, across all species
Oxygen; CO2; Ammonia; Pyruvate; Acetyl-CoA; L-Glutamate; 2-Oxoglutarate; Hydrogen peroxide; Acetate; Oxaloacetate; Glycine; Succinate; Glyoxylate; L-Aspartate; Formate; L-Glutamine; L-Serine; Succinyl-CoA; Propanoyl-CoA; Glycerone phosphate; Butanoyl-CoA; (S)-Malate; Citrate; Glycolate; Hydroxypyruvate; 3-Phospho-D-glycerate; Oxalate; D-Glycerate; Glycolaldehyde; Isocitrate; Oxalyl-CoA; Acetoacetyl-CoA; cis-Aconitate; meso-Tartaric acid; 2-Phospho-D-glycerate; (S)-Methylmalonyl-CoA; Formyl-CoA; Crotonoyl-CoA; Pentanoyl-CoA; (R,R)-Tartaric acid; Dihydroxyfumarate; 2-Phosphoglycolate; 4-Hydroxy-2-oxoglutarate; 2-Hydroxy-3-oxopropanoate; D-Ribulose 1,5-bisphosphate; (R)-Methylmalonyl-CoA; Ethylene glycol; Mesaconate; 3-Ethylmalate; 3-Oxalomalate; 3-Propylmalate; Formyl phosphate; 2-Hydroxy-3-oxoadipate; 2-Hydroxy-3-oxosuccinate; trans-2,3-Epoxysuccinate; (R)-3-Hydroxybutanoyl-CoA; L-threo-3-Methylaspartate; L-Malyl-CoA; Iminoaspartate; L-erythro-3-Methylmalyl-CoA; 2-Methylfumaryl-CoA; N-Formylderivatives; (2S)-Ethylmalonyl-CoA; (2S)-Methylsuccinyl-CoA; D-erythro-3-Hydroxyaspartate; (2R)-Ethylmalonyl-CoA; D-Ribulose 1-phosphate

## Modules complete in this genome
* Glyoxylate cycle (M00012)
* Glycine cleavage system (M00621)

## Related pathways
* Glycolysis / Gluconeogenesis; Citrate cycle (TCA cycle); Pentose phosphate pathway; Ascorbate and aldarate metabolism; Fatty acid degradation; Purine metabolism; Alanine, aspartate and glutamate metabolism; Glycine, serine and threonine metabolism; Cysteine and methionine metabolism; Pyruvate metabolism; Carbon fixation by Calvin cycle; Vitamin B6 metabolism; Nitrogen metabolism
